CDP-diacylglycerol biosynthesis in Photobacterium aquae

Class: Phospholipid metabolism. Proteins placed by automatic annotation (unreviewed entries).

Sub-pathway: CDP-diacylglycerol from sn-glycerol 3-phosphate
Step 1 of 3: glycerol-3-phosphate 1-O-acyltransferase (EC 2.3.1.15). Genes: plsB (ABT56_04855, A0A0J1H6P2)
  sn-glycerol 3-phosphate + an acyl-CoA = a 1-acyl-sn-glycero-3-phosphate + CoA [RHEA:15325]
Step 2 of 3: 1-acylglycerol-3-phosphate O-acyltransferase (EC 2.3.1.51). Genes: ABT56_21715 (A0A0J1GRD5), ABT56_07555 (A0A0J1H5D0)
  a 1-acyl-sn-glycero-3-phosphate + an acyl-CoA = a 1,2-diacyl-sn-glycero-3-phosphate + CoA [RHEA:19709]
Step 3 of 3: phosphatidate cytidylyltransferase (EC 2.7.7.41). Genes: ABT56_03825 (A0A0J1HA00), ABT56_01225 (A0A0J1HCH9)
  a 1,2-diacyl-sn-glycero-3-phosphate + CTP + H(+) = a CDP-1,2-diacyl-sn-glycerol + diphosphate [RHEA:16229]
